One subsystem of EMBL GEMs Roseivirga echinicomitans KMM 6058, a genome-scale metabolic model of Roseivirga echinicomitans KMM 6058: 3 reactions and 3 genes.
The model file names no subsystems; reactions are grouped by the subsystem or pathway that their identifiers have in BiGG, VMH, KEGG or MetaCyc, so a group may be only a fragment of its pathway.

1. Choline dehydrogenase, EC 1.1.1.1
   Choline + NAD+ => Betaine aldehyde + H+ + NADH  (cytosol)
   Genes: WP_068417875.1

2. D amino acid oxidase, EC 1.4.3.3
   D-Alanine + H2O + O2 => Hydrogen peroxide + Ammonium + Pyruvate  (cytosol)
   Genes: WP_068414380.1

3. G glutamyltransferase, EC 2.3.2.2
   L-Alanine + Reduced glutathione => Cys-Gly + 5 L Glutamyl L alanine  (cytosol)
   Genes: WP_068416608.1

Subsystem: Other Amino Acid Metabolism